Organism: Chara braunii
Source: MapMan bin assignment (PLAZA 5.0)

Subgroup 1 (1):
CBR_g52622

Arabinosyltransferase (1):
CBR_g30748

Arabinosyltransferase (2):
CBR_g4005, CBR_g4006

MapMan bin: Protein modification > glycosylation > O-linked glycosylation > hydroxyproline O-linked glycosylation
Identifier: 18.1.2.1
Parent bin: Protein modification > glycosylation > O-linked glycosylation
Child terms with annotated genes: Protein modification > glycosylation > O-linked glycosylation > hydroxyproline O-linked glycosylation > hydroxyproline-O-arabinosyltransferase (HPAT) (1); Protein modification > glycosylation > O-linked glycosylation > hydroxyproline O-linked glycosylation > arabinosyltransferase (XEG113) (1); Protein modification > glycosylation > O-linked glycosylation > hydroxyproline O-linked glycosylation > arabinosyltransferase (RRA) (2)
